# Protein translocation > chloroplast > inner envelope TIC translocation system > redox regulon complex

Organism: Erigeron canadensis
Source: MapMan bin assignment (PLAZA 5.0)

Protein translocation > chloroplast > inner envelope TIC translocation system > redox regulon complex > component Tic32 (6):
- ECA232G1129
- ECA233G1969
- ECA233G4775
- ECA240G2398
- ECA246G1361
- ECA246G4808

Protein translocation > chloroplast > inner envelope TIC translocation system > redox regulon complex > component Tic55 (1):
- ECA246G4066

Protein translocation > chloroplast > inner envelope TIC translocation system > redox regulon complex > component Tic62 (1):
- ECA236G5032

Identifier: 23.1.3.5
Parent bin: Protein translocation > chloroplast > inner envelope TIC translocation system
Child terms with annotated genes: Protein translocation > chloroplast > inner envelope TIC translocation system > redox regulon complex > component Tic32 (6); Protein translocation > chloroplast > inner envelope TIC translocation system > redox regulon complex > component Tic55 (1); Protein translocation > chloroplast > inner envelope TIC translocation system > redox regulon complex > component Tic62 (1)
